HPCAL1: predicted functional interactions
Reactome functional interaction network. Organism: Homo sapiens.

HPCAL1 has a predicted functional interaction (classifier score) with VSNL1 (0.94).